Target: Cox6c2
Organism: Rattus norvegicus (translated from human by orthology)
Evidence: text mining, prediction, high-throughput screens or automatic expansion of pathway diagrams; not curated as such by hand
Identifier: P11951
Protein name: Cytochrome c oxidase subunit 6C-2

Text-mined or predicted regulation:
1. Esr1 regulates transcription of Cox6c2 [HTRIdb, PAZAR, DoRothEA confidence D; PMID 18414489]
2. Transcription factors without a cited paper, each regulates transcription of Cox6c2: Ep300 [ENCODE-distal]; Ets1, Foxa1, Gata3, Hnf4a, Runx1, Tfap2c [PAZAR, DoRothEA confidence D]